# Lipoic acid metabolism - Nanohaloarchaea archaeon SG9
KEGG pathway nac00785
Organism: Nanohaloarchaea archaeon SG9 (Prokaryotes > Archaea > Methanobacteriota > unclassified Nanohaloarchaea)
Projected from a reference pathway through KEGG orthologs, so not all of it need apply to this organism.
Class: Metabolism > Metabolism of cofactors and vitamins

Pyruvate oxidation, pyruvate => acetyl-CoA (module M00307, complete in this genome)
1. Pyruvate + Thiamin diphosphate => 2-(alpha-Hydroxyethyl)thiamine diphosphate. Pyruvate + Thiamin diphosphate <=> 2-(alpha-Hydroxyethyl)thiamine diphosphate + CO2 (R00014, EC 1.2.4.1). Catalysed by pyruvate dehydrogenase E1 component subunit alpha: AQV86_01210; pyruvate dehydrogenase E1 component subunit beta: AQV86_01205.
2. 2-(alpha-Hydroxyethyl)thiamine diphosphate + Enzyme N6-(lipoyl)lysine <=> [Dihydrolipoyllysine-residue acetyltransferase] S-acetyldihydrolipoyllysine + Thiamin diphosphate (R03270, EC 1.2.4.1). Catalysed by pyruvate dehydrogenase E1 component subunit alpha: AQV86_01210; pyruvate dehydrogenase E1 component subunit beta: AQV86_01205.
3. [Dihydrolipoyllysine-residue acetyltransferase] S-acetyldihydrolipoyllysine => Acetyl-CoA + Enzyme N6-(dihydrolipoyl)lysine. Acetyl-CoA + Enzyme N6-(dihydrolipoyl)lysine <=> CoA + [Dihydrolipoyllysine-residue acetyltransferase] S-acetyldihydrolipoyllysine (R02569, EC 2.3.1.12). Catalysed by pyruvate dehydrogenase E2 component (dihydrolipoyllysine-residue acetyltransferase): AQV86_01200.
  Alternative to steps 1-3: Pyruvate => Acetyl-CoA. Pyruvate + CoA + NAD+ <=> Acetyl-CoA + CO2 + NADH + H+ (R00209, EC 1.2.1.104). Catalysed by pyruvate dehydrogenase E1 component subunit alpha: AQV86_01210; pyruvate dehydrogenase E1 component subunit beta: AQV86_01205; dihydrolipoyl dehydrogenase: AQV86_01195; pyruvate dehydrogenase E2 component (dihydrolipoyllysine-residue acetyltransferase): AQV86_01200.
4. Enzyme N6-(dihydrolipoyl)lysine <=> Enzyme N6-(lipoyl)lysine. Enzyme N6-(dihydrolipoyl)lysine + NAD+ <=> Enzyme N6-(lipoyl)lysine + NADH + H+ (R07618, EC 1.8.1.4). Catalysed by dihydrolipoyl dehydrogenase: AQV86_01195.

Further reactions
  Dihydrolipoylprotein <=> Lipoylprotein. Dihydrolipoylprotein + NAD+ <=> Lipoylprotein + NADH + H+ (R03815, EC 1.8.1.4). Catalysed by dihydrolipoyl dehydrogenase: AQV86_01195.
  (R)-Lipoate => Lipoyl-AMP. ATP + (R)-Lipoate <=> Diphosphate + Lipoyl-AMP (R07770, EC 6.3.1.20). Catalysed by lipoate---protein ligase: AQV86_06075, AQV86_06085.
  Octanoic acid => [Lipoyl-carrier protein E2]-N6-octanoyl-L-lysine. ATP + Octanoic acid + Lipoyl-carrier protein E2 <=> [Lipoyl-carrier protein E2]-N6-octanoyl-L-lysine + AMP + Diphosphate (R12429, EC 6.3.1.20). Catalysed by lipoate---protein ligase: AQV86_06075, AQV86_06085.
  (R)-Lipoate => Lipoylprotein. ATP + (R)-Lipoate + Glycine cleavage system H <=> Lipoylprotein + AMP + Diphosphate (R12433, EC 6.3.1.20). Catalysed by lipoate---protein ligase: AQV86_06075, AQV86_06085.
  Dihydrolipoate => Dihydrolipoyl-AMP. ATP + Dihydrolipoate <=> Dihydrolipoyl-AMP + Diphosphate (R12434). Catalysed by lipoate---protein ligase: AQV86_06075, AQV86_06085.
  (R)-Lipoate => Enzyme N6-(lipoyl)lysine. ATP + (R)-Lipoate + Lipoyl-carrier protein E2 <=> Enzyme N6-(lipoyl)lysine + AMP + Diphosphate (R12449, EC 6.3.1.20). Catalysed by lipoate---protein ligase: AQV86_06075, AQV86_06085.

Modules complete in this genome
  Pyruvate oxidation, pyruvate => acetyl-CoA (M00307)
